Toll-like receptor signaling pathway - Eremothecium cymbalariae
KEGG pathway erc04620
Organism: Eremothecium cymbalariae (Eukaryotes > Fungi > Ascomycetes > Saccharomycetes)
Projected from a reference pathway through KEGG orthologs, so not all of it need apply to this organism.
Only part of this genome's gene assignments is listed here.
Class: Organismal Systems > Immune system

Genes
* Ecym_6145: hypothetical protein [K04371; EC 2.7.11.24]
* Ecym_6196: hypothetical protein [K04371; EC 2.7.11.24]
* Ecym_4266: hypothetical protein [K04441; EC 2.7.11.24]
